MapMan bin: lipid metabolism
Species: Eucalyptus grandis
Database: MapMan bin assignment (MapMan 3, Phytozome 201)
Identifier: 11.1021
Parent bin: lipid metabolism

Genes assigned to this bin (1):
- phosphatidylserine
